MapMan bin: Lipid metabolism > lipid degradation > sphingolipid degradation > ceramidase activities
Species: Avicennia marina
Database: MapMan bin assignment (PLAZA 5.0)
Identifier: 5.7.5.2
Parent bin: Lipid metabolism > lipid degradation > sphingolipid degradation
Child terms with annotated genes: Lipid metabolism > lipid degradation > sphingolipid degradation > ceramidase activities > neutral ceramidase (NCER) (2); Lipid metabolism > lipid degradation > sphingolipid degradation > ceramidase activities > alkaline ceramidase (ACER) (2); Lipid metabolism > lipid degradation > sphingolipid degradation > ceramidase activities > alkaline ceramidase (TOD1) (2)

Lipid metabolism > lipid degradation > sphingolipid degradation > ceramidase activities > neutral ceramidase (NCER) (2):
- MSTRG.12660
- MSTRG.17822

Lipid metabolism > lipid degradation > sphingolipid degradation > ceramidase activities > alkaline ceramidase (ACER) (2):
MSTRG.21974, MSTRG.9808

Lipid metabolism > lipid degradation > sphingolipid degradation > ceramidase activities > alkaline ceramidase (TOD1) (2):
MSTRG.13252, MSTRG.16242
